Organism: Digitaria exilis
Source: MapMan bin assignment (PLAZA 5.0)

TREX/THO trafficking complex (41):
Dexi6A01G0012010, Dexi3B01G0013340, Dexi5B01G0036570, Dexi5A01G0001260, Dexi4B01G0005050, Dexi9B01G0038630, Dexi9B01G0031960, Dexi3A01G0013060, Dexi4A01G0010500, Dexi5B01G0001190, Dexi6B01G0012270, Dexi9B01G0038140, Dexi4B01G0010810, Dexi9A01G0039620, DexiUA01G0002390, Dexi5A01G0017380, Dexi1B01G0027250, Dexi9A01G0048880, Dexi5B01G0017700, Dexi5A01G0036700, Dexi1A01G0021590, Dexi2B01G0013430, Dexi2A01G0015940, Dexi9B01G0048320, Dexi9A01G0039190,
Dexi9A01G0033190, Dexi9B01G0048920, Dexi7B01G0023330, Dexi1A01G0032260, Dexi2A01G0008120, Dexi6A01G0013960, Dexi7A01G0022640, Dexi2B01G0007400, Dexi2B01G0032950, Dexi6B01G0010230, Dexi3A01G0014550, Dexi1B01G0020140, Dexi1B01G0031450, Dexi3B01G0014740, Dexi1A01G0028230, Dexi4A01G0005830

TREX-2 trafficking complex (19):
Dexi1A01G0005400, Dexi2A01G0016710, Dexi2A01G0033440, Dexi2A01G0035200, Dexi2B01G0015680, Dexi2B01G0032210, Dexi2B01G0033940, Dexi3A01G0021630, Dexi3B01G0022200, Dexi5A01G0012510, Dexi5A01G0031800, Dexi5B01G0012800, Dexi5B01G0014840, Dexi5B01G0032040, Dexi9A01G0024070, Dexi9A01G0035710, Dexi9B01G0024070, Dexi9B01G0034370, DexiUA01G0010340

Remodeling (10):
Dexi1A01G0019310, Dexi1A01G0019320, Dexi1B01G0017930, Dexi1B01G0017940, Dexi1B01G0027450, Dexi1B01G0027460, Dexi2B01G0036000, Dexi9A01G0046580, Dexi9B01G0045920, DexiUA01G0027230

MapMan bin: RNA processing > messenger ribonucleoparticle (mRNP) export
Identifier: 16.10
Parent bin: RNA processing
Child terms with annotated genes: RNA processing > messenger ribonucleoparticle (mRNP) export > TREX/THO mRNP trafficking complex (41); RNA processing > messenger ribonucleoparticle (mRNP) export > TREX-2 mRNP trafficking complex (19); RNA processing > messenger ribonucleoparticle (mRNP) export > mRNP remodeling (10)
